MapMan bin: Protein homeostasis > ubiquitin-proteasome system > ubiquitin-fold protein conjugation > ubiquitin conjugation (ubiquitylation) > ubiquitin-ligase E3 activities > RING-domain E3 ligase activities > E3 ubiquitin ligase (SINA)
Species: Salvia bowleyana
Database: MapMan bin assignment (PLAZA 5.0)
Identifier: 19.2.2.1.4.3.5
Parent bin: Protein homeostasis > ubiquitin-proteasome system > ubiquitin-fold protein conjugation > ubiquitin conjugation (ubiquitylation) > ubiquitin-ligase E3 activities > RING-domain E3 ligase activities

Genes assigned to this bin (5):
SalBow4G2577, SalBow6G5802, SalBow3G3206, SalBow5G0472, SalBow2G1602
